Organism: Rattus norvegicus (translated from human by orthology)

Regulation collected from pathway and interaction resources:
Binding partners, no direction known: [this gene product] [DIP, HINT; PMID 17954916, 20237569]; Cubn [DIP, HINT, HPRD; PMID 20237569, 9572993]

Target: Cblif
Identifier: A0A0G2JSS6